Protein lipoylation via endogenous pathway in Enterobius vermicularis

Class: Protein modification. Proteins placed by automatic annotation (unreviewed entries).

Sub-pathway: protein N(6)-(lipoyl)lysine from octanoyl-[acyl-carrier-protein]
Step 1 of 2: lipoyl(octanoyl) transferase (EC 2.3.1.181). Genes: EVEC_LOCUS9476 (A0A0N4VH30)
  octanoyl-[ACP] + L-lysyl-[protein] = N(6)-octanoyl-L-lysyl-[protein] + holo-[ACP] + H(+) [RHEA:17665]
Step 2 of 2: lipoyl synthase (EC 2.8.1.8). Genes: EVEC_LOCUS3602 (A0A0N4V1Q5)
  [[Fe-S] cluster scaffold protein carrying a second [4Fe-4S](2+) cluster] + N(6)-octanoyl-L-lysyl-[protein] + 2 oxidized [2Fe-2S]-[ferredoxin] + 2 S-adenosyl-L-methionine + 4 H(+) = [[Fe-S] cluster scaffold protein] + N(6)-[(R)-dihydrolipoyl]-L-lysyl-[protein] + 4 Fe(3+) + 2 hydrogen sulfide + 2 5'-deoxyadenosine + 2 L-methionine + 2 reduced [2Fe-2S]-[ferredoxin] [RHEA:16585]
